MapMan bin: Chromatin organisation > nucleosome remodeling > SWI/SNF chromatin remodeling complexes > plant-specific components > component DSSP-related
Species: Dioscorea dumetorum
Database: MapMan bin assignment (PLAZA 5.0)
Identifier: 12.4.1.3.3
Parent bin: Chromatin organisation > nucleosome remodeling > SWI/SNF chromatin remodeling complexes > plant-specific components

Genes assigned to this bin (1):
- DDU274G0605
